Organism: Heliomicrobium gestii. Proteins placed by automatic annotation (unreviewed entries).

Member: D-alanine--D-alanine ligase (EC 6.3.2.4). Genes: ddl (GTO89_12285, A0A845LLS5)
  2 D-alanine + ATP = D-alanyl-D-alanine + ADP + phosphate + H(+) [RHEA:11224]
Member: UDP-N-acetylmuramate dehydrogenase (EC 1.3.1.98). Genes: murB (GTO89_12905, A0A845LG37)
  UDP-N-acetyl-alpha-D-muramate + NADP(+) = UDP-N-acetyl-3-O-(1-carboxyvinyl)-alpha-D-glucosamine + NADPH + H(+) [RHEA:12248]
Member: glutamate racemase (EC 5.1.1.3). Genes: murI (GTO89_00950, A0A845LAA1)
  L-glutamate = D-glutamate [RHEA:12813]
Member: UDP-N-acetylmuramoyl-L-alanine--D-glutamate ligase (EC 6.3.2.9). Genes: murD (GTO89_12925, A0A845LEW9)
  UDP-N-acetyl-alpha-D-muramoyl-L-alanine + D-glutamate + ATP = UDP-N-acetyl-alpha-D-muramoyl-L-alanyl-D-glutamate + ADP + phosphate + H(+) [RHEA:16429]
Member: UDP-N-acetylglucosamine 1-carboxyvinyltransferase (EC 2.5.1.7). Genes: murA (GTO89_08870, A0A845L8S5), murA (GTO89_12900, A0A845LH62), murA (GTO89_14355, A0A845LIH5)
  phosphoenolpyruvate + UDP-N-acetyl-alpha-D-glucosamine = UDP-N-acetyl-3-O-(1-carboxyvinyl)-alpha-D-glucosamine + phosphate [RHEA:18681]
Member: UDP-N-acetylmuramate--L-alanine ligase (EC 6.3.2.8). Genes: murC (GTO89_12910, A0A845LEE1)
  UDP-N-acetyl-alpha-D-muramate + L-alanine + ATP = UDP-N-acetyl-alpha-D-muramoyl-L-alanine + ADP + phosphate + H(+) [RHEA:23372]
Member: UDP-N-acetylmuramoyl-L-alanyl-D-glutamate--2,6-diaminopimelate ligase (EC 6.3.2.13). Genes: murE (GTO89_12940, A0A845LAY9)
  UDP-N-acetyl-alpha-D-muramoyl-L-alanyl-D-glutamate + meso-2,6-diaminopimelate + ATP = UDP-N-acetyl-alpha-D-muramoyl-L-alanyl-gamma-D-glutamyl-meso-2,6-diaminopimelate + ADP + phosphate + H(+) [RHEA:23676]
Member: peptidoglycan glycosyltransferase (EC 2.4.99.28). Genes: rodA (GTO89_04380, A0A845L6H7), GTO89_05285 (A0A845L758), GTO89_01370 (A0A845L9S6)
  [GlcNAc-(1->4)-Mur2Ac(oyl-L-Ala-gamma-D-Glu-L-Lys-D-Ala-D-Ala)](n)-di-trans,octa-cis-undecaprenyl diphosphate + beta-D-GlcNAc-(1->4)-Mur2Ac(oyl-L-Ala-gamma-D-Glu-L-Lys-D-Ala-D-Ala)-di-trans,octa-cis-undecaprenyl diphosphate = [GlcNAc-(1->4)-Mur2Ac(oyl-L-Ala-gamma-D-Glu-L-Lys-D-Ala-D-Ala)](n+1)-di-trans,octa-cis-undecaprenyl diphosphate + di-trans,octa-cis-undecaprenyl diphosphate + H(+) [RHEA:23708]
Member: UDP-N-acetylmuramoyl-tripeptide--D-alanyl-D-alanine ligase (EC 6.3.2.10). Genes: murF (GTO89_12935, A0A845LM35)
  D-alanyl-D-alanine + UDP-N-acetyl-alpha-D-muramoyl-L-alanyl-gamma-D-glutamyl-meso-2,6-diaminopimelate + ATP = UDP-N-acetyl-alpha-D-muramoyl-L-alanyl-gamma-D-glutamyl-meso-2,6-diaminopimeloyl-D-alanyl-D-alanine + ADP + phosphate + H(+) [RHEA:28374]
Member: phospho-N-acetylmuramoyl-pentapeptide-transferase (EC 2.7.8.13). Genes: mraY (GTO89_12930, A0A845LHN8)
  UDP-N-acetyl-alpha-D-muramoyl-L-alanyl-gamma-D-glutamyl-meso-2,6-diaminopimeloyl-D-alanyl-D-alanine + di-trans,octa-cis-undecaprenyl phosphate = di-trans,octa-cis-undecaprenyl diphospho-N-acetyl-alpha-D-muramoyl-L-alanyl-D-glutamyl-meso-2,6-diaminopimeloyl-D-alanyl-D-alanine + UMP [RHEA:28386]
Member: undecaprenyldiphospho-muramoylpentapeptide beta-N-acetylglucosaminyltransferase (EC 2.4.1.227). Genes: murG (GTO89_12915, A0A845LB90)
  di-trans,octa-cis-undecaprenyl diphospho-N-acetyl-alpha-D-muramoyl-L-alanyl-D-glutamyl-meso-2,6-diaminopimeloyl-D-alanyl-D-alanine + UDP-N-acetyl-alpha-D-glucosamine = di-trans,octa-cis-undecaprenyl diphospho-[N-acetyl-alpha-D-glucosaminyl-(1->4)]-N-acetyl-alpha-D-muramoyl-L-alanyl-D-glutamyl-meso-2,6-diaminopimeloyl-D-alanyl-D-alanine + UDP + H(+) [RHEA:31227]
Member: lipid II isoglutaminyl synthase (glutamine-hydrolyzing) (EC 6.3.5.13); glutaminase (EC 3.5.1.2). Genes: gatD (GTO89_07115, A0A845L9C2)
  beta-D-GlcNAc-(1->4)-Mur2Ac(oyl-L-Ala-gamma-D-Glu-L-Lys-D-Ala-D-Ala)-di-trans,octa-cis-undecaprenyl diphosphate + L-glutamine + ATP + H2O = beta-D-GlcNAc-(1->4)-Mur2Ac(oyl-L-Ala-D-isoglutaminyl-L-Lys-D-Ala-D-Ala)-di-trans,octa-cis-undecaprenyl diphosphate + L-glutamate + ADP + phosphate + H(+) [RHEA:57928]
  L-glutamine + H2O = L-glutamate + NH4(+) [RHEA:15889]
Member: lipid II isoglutaminyl synthase (glutamine-hydrolyzing) (EC 6.3.5.13). Genes: murT (GTO89_07110, A0A845L7V5)
  beta-D-GlcNAc-(1->4)-Mur2Ac(oyl-L-Ala-gamma-D-Glu-L-Lys-D-Ala-D-Ala)-di-trans,octa-cis-undecaprenyl diphosphate + L-glutamine + ATP + H2O = beta-D-GlcNAc-(1->4)-Mur2Ac(oyl-L-Ala-D-isoglutaminyl-L-Lys-D-Ala-D-Ala)-di-trans,octa-cis-undecaprenyl diphosphate + L-glutamate + ADP + phosphate + H(+) [RHEA:57928]
  beta-D-GlcNAc-(1->4)-Mur2Ac(oyl-L-Ala-gamma-D-Glu-L-Lys-D-Ala-D-Ala)-di-trans,octa-cis-undecaprenyl diphosphate + ATP = beta-D-GlcNAc-(1->4)-Mur2Ac(oyl-L-Ala-gamma-D-O-P-Glu-L-Lys-D-Ala-D-Ala)-di-trans,octa-cis-undecaprenyl diphosphate + ADP [RHEA:59488]
  beta-D-GlcNAc-(1->4)-Mur2Ac(oyl-L-Ala-gamma-D-O-P-Glu-L-Lys-D-Ala-D-Ala)-di-trans,octa-cis-undecaprenyl diphosphate + NH4(+) = beta-D-GlcNAc-(1->4)-Mur2Ac(oyl-L-Ala-D-isoglutaminyl-L-Lys-D-Ala-D-Ala)-di-trans,octa-cis-undecaprenyl diphosphate + phosphate + H(+) [RHEA:57932]
Other members. Genes: GTO89_00080 (A0A845L5D8), GTO89_00695 (A0A845L5S1), GTO89_01625 (A0A845LAN5), murJ (GTO89_06610, A0A845LCQ4), amj (GTO89_04630, A0A845LHI5), murJ (GTO89_14690, A0A845LI84)

Pathway: peptidoglycan biosynthesis (cell wall biogenesis) in Heliomicrobium gestii.
